Organism: Vanilla planifolia
Source: MapMan bin assignment (PLAZA 5.0)

Factor (1):
HPP92_001299

Factor (1):
HPP92_021740

Factor (1):
HPP92_002473

Type-I factor (2):
HPP92_002850, HPP92_007162

Factor (2):
HPP92_012753, HPP92_024090

Helicase (3):
HPP92_001894, HPP92_001878, HPP92_012194

Factor (1):
HPP92_020942

Factor (1):
HPP92_007727

Factor (1):
HPP92_023064

Factor (1):
HPP92_024367

MapMan bin: RNA processing > organelle machinery > pre-mRNA splicing > mitochondrial RNA splicing > group-II intron splicing
Identifier: 16.11.4.2.1
Parent bin: RNA processing > organelle machinery > pre-mRNA splicing > mitochondrial RNA splicing
Child terms with annotated genes: RNA processing > organelle machinery > pre-mRNA splicing > mitochondrial RNA splicing > group-II intron splicing > splicing factor (MISF26) (1); RNA processing > organelle machinery > pre-mRNA splicing > mitochondrial RNA splicing > group-II intron splicing > splicing factor (MISF68) (1); RNA processing > organelle machinery > pre-mRNA splicing > mitochondrial RNA splicing > group-II intron splicing > splicing factor (MISF74) (1); RNA processing > organelle machinery > pre-mRNA splicing > mitochondrial RNA splicing > group-II intron splicing > type-I splicing factor (nMAT1/2) (2); RNA processing > organelle machinery > pre-mRNA splicing > mitochondrial RNA splicing > group-II intron splicing > type-II splicing factor (nMAT3/4) (2); RNA processing > organelle machinery > pre-mRNA splicing > mitochondrial RNA splicing > group-II intron splicing > RNA helicase (PMH) (3); RNA processing > organelle machinery > pre-mRNA splicing > mitochondrial RNA splicing > group-II intron splicing > splicing factor (mTERF) (1); RNA processing > organelle machinery > pre-mRNA splicing > mitochondrial RNA splicing > group-II intron splicing > trans-splicing factor (OTP43) (1); RNA processing > organelle machinery > pre-mRNA splicing > mitochondrial RNA splicing > group-II intron splicing > splicing factor (WTF9) (1); RNA processing > organelle machinery > pre-mRNA splicing > mitochondrial RNA splicing > group-II intron splicing > splicing factor (mPTH) (1)
